Pathway: Biosynthesis of ansamycins - Saccharothrix espanaensis
KEGG pathway sesp01051
Organism: Saccharothrix espanaensis (Prokaryotes > Bacteria > Actinomycetota > Saccharothrix)
Projected from a reference pathway through KEGG orthologs, so not all of it need apply to this organism.
Class: Metabolism > Metabolism of terpenoids and polyketides

Reactions:
- Aminofructose 6-phosphate => Iminoerythrose 4-phosphate. Aminofructose 6-phosphate + D-Ribose 5-phosphate <=> Iminoerythrose 4-phosphate + Sedoheptulose 7-phosphate (R06590, EC 2.2.1.1). Catalysed by transketolase: BN6_68550, fas2 (BN6_68560), BN6_56730, BN6_56740, tkt (BN6_62600).

Other genes on the map:
- BN6_35400: 3-hydroxybutyryl-CoA dehydrogenase [K16024]
- BN6_35410: hypothetical protein [K16025]
- BN6_35420: Acyl-CoA dehydrogenase domain protein [K16026; EC 1.2.99.11]
- BN6_35440: hypothetical protein [K16027]
